Organism: Candidatus Competibacteraceae bacterium, genome GCA_016699715.1 (Gammaproteobacteria); 2 of 4 orthologous groups of one pathway present.

- FhaC, Two-partner (type Vb) secretion system  protein, HlyB/FhaC/ShlB/HecB family (COG2831): IPM89_08285 (QQS52939.1, 574 aa)
- TamB, Autotransporter translocation and assembly protein TamB (COG2911): IPM89_06770 (QQS55487.1, 1268 aa)
Not found in this genome: Hia (COG5295), EstA (COG5571)

Pathway or system: Type V secretion system.
